GDP-alpha-D-mannose biosynthesis in Toxocara canis

Class: Nucleotide-sugar biosynthesis. Proteins placed by automatic annotation (unreviewed entries).

Sub-pathway: alpha-D-mannose 1-phosphate from D-fructose 6-phosphate
Step 1 of 2: mannose-6-phosphate isomerase (EC 5.3.1.8). Genes: ZK632.4 (Tcan_17123, A0A0B2UXP0), MPI (Tcan_14214, A0A0B2VHE4), A0A183UDB5, A0A183UQZ0
  D-mannose 6-phosphate = D-fructose 6-phosphate [RHEA:12356]
Step 2 of 2: phosphomannomutase (EC 5.4.2.8). Genes: F52B11.2 (Tcan_03746, A0A0B2URM6), A0A183UWG9
  alpha-D-mannose 1-phosphate = D-mannose 6-phosphate [RHEA:11140]

Not placed at a step:
Other members. Genes: A0A183ULW0
